Organism: Kineothrix alysoides. Proteins placed by automatic annotation (unreviewed entries).

Sub-pathway: IMP from hypoxanthine
Step 1 of 1: hypoxanthine phosphoribosyltransferase (EC 2.4.2.8). Genes: EDD76_12240 (A0A4R1QMW2)
  IMP + diphosphate = hypoxanthine + 5-phospho-alpha-D-ribose 1-diphosphate [RHEA:17973]
  GMP + diphosphate = guanine + 5-phospho-alpha-D-ribose 1-diphosphate [RHEA:25424]

Pathway: IMP biosynthesis via salvage pathway (purine metabolism) in Kineothrix alysoides.
